A KEGG organism pathway
Organism: Danio aesculapii (panther danio) (Eukaryotes > Animals > Fishes > Cypriniformes)
Genes are placed on KEGG's reference pathway by orthology. The organism may not use every step.
Only part of this genome's gene assignments is listed here.

Reaction sequence 1:
(1) Starch => D-Glucose 1-phosphate. Starch + Orthophosphate <=> Amylose + D-Glucose 1-phosphate (R02111, EC 2.4.1.1). Catalysed by glycogen debranching enzyme: 130218745, agla (130241909).
(2) D-Glucose 1-phosphate <=> D-Glucose 6-phosphate (R08639, EC 5.4.2.2). Catalysed by phosphoglucomutase: pgm1 (130230802).

Further reactions:
- D-Glucose => D-Glucose 6-phosphate. ATP + D-Glucose <=> ADP + D-Glucose 6-phosphate (R00299, EC 2.7.1.1, 2.7.1.2). Catalysed by hexokinase: hk2 (130228927), hkdc1 (130239509), hk1 (130239510); glucokinase: gck (130233363).
- D-Glucose 6-phosphate => D-Glucose. D-Glucose 6-phosphate + H2O <=> D-Glucose + Orthophosphate (R00303, EC 3.1.3.9). Catalysed by glucose-6-phosphatase: g6pc1b (130219119), g6pc1a.2 (130238170), g6pc3 (130238490), g6pc1a.1 (130238953).
- alpha,alpha-Trehalose => D-Glucose. alpha,alpha-Trehalose + H2O <=> 2 D-Glucose (R00010, EC 3.2.1.28). Catalysed by alpha,alpha-trehalase: treh (130246104).
- D-Glucose 1-phosphate => alpha-D-Glucose 1,6-bisphosphate. 3-Phospho-D-glyceroyl phosphate + D-Glucose 1-phosphate <=> 3-Phospho-D-glycerate + alpha-D-Glucose 1,6-bisphosphate (R01660, EC 2.7.1.106). Catalysed by glucose-1,6-bisphosphate synthase: pgm2l1 (130241803).
- Cellobiose => D-Glucose. Cellobiose + H2O <=> 2 D-Glucose (R00306, EC 3.2.1.21). Catalysed by beta-glucosidase: gba3 (130233009).
- Cellodextrin => Cellobiose + D-Glucose. Cellodextrin + (n-2) H2O <=> (n-2) D-Glucose + Cellobiose (R02887, EC 3.2.1.21). Catalysed by beta-glucosidase: gba3.
- Maltose => D-Glucose. Maltose + H2O <=> 2 D-Glucose (R00028, EC 3.2.1.20). Catalysed by lysosomal alpha-glucosidase: gaa (130220999), gaa2 (130232538); neutral alpha-glucosidase C: ganc (130244418).
- UDP-glucose => D-Glucose 1-phosphate. UDP-glucose + H2O <=> UMP + D-Glucose 1-phosphate (R00287, EC 3.6.1.9). Catalysed by ectonucleotide pyrophosphatase/phosphodiesterase family member 1/3: 130246813, enpp1 (130247449).
- Sucrose => D-Glucose + D-Fructose. Sucrose + H2O <=> D-Fructose + D-Glucose (R00801, EC 3.2.1.20). Catalysed by lysosomal alpha-glucosidase: gaa, gaa2; neutral alpha-glucosidase C: ganc.
- D-Fructose => D-Fructose 6-phosphate. ATP + D-Fructose <=> ADP + D-Fructose 6-phosphate (R00760, EC 2.7.1.1). Catalysed by hexokinase: hk2, hkdc1, hk1.
- beta-D-Glucoside => D-Glucose. beta-D-Glucoside + H2O <=> D-Glucose + ROH (R03527, EC 3.2.1.21). Catalysed by beta-glucosidase: gba3.

Name of this pathway: Starch and sucrose metabolism - Danio aesculapii (panther danio)
KEGG pathway daes00500
Class: Metabolism > Carbohydrate metabolism
